Heme O biosynthesis in Nitratireductor aquibiodomus

Class: Porphyrin-containing compound metabolism. Proteins placed by automatic annotation (unreviewed entries).

Sub-pathway: heme O from protoheme
Step 1 of 1: heme o synthase (EC 2.5.1.141). Genes: ctaB (SAMN05216452_3564, A0A1H4N143)
  heme b + (2E,6E)-farnesyl diphosphate + H2O = Fe(II)-heme o + diphosphate [RHEA:28070]
